Pathway: Biosynthesis of various plant secondary metabolites - Chromohalobacter canadensis
KEGG pathway ccag00999
Organism: Chromohalobacter canadensis (Prokaryotes > Bacteria > other Gammaproteobacteria > Chromohalobacter)
Derived from the reference map by orthology, which does not show that the pathway is active here.
Only part of this genome's gene assignments is listed here.
Class: Metabolism > Biosynthesis of other secondary metabolites

## Reactions
L-Methionine => S-Adenosyl-L-methionine. Orthophosphate + Diphosphate + S-Adenosyl-L-methionine <=> ATP + L-Methionine + H2O (R00177, EC 2.5.1.6). Catalysed by S-adenosylmethionine synthetase: metK (SR908_06330).
3-Dehydroshikimate => 3,5-Dehydroshikimate. 3-Dehydroshikimate + NADP+ <=> 3,5-Dehydroshikimate + NADPH + H+ (R12885, EC 1.1.1.25). Catalysed by shikimate dehydrogenase: aroE (SR908_05300).
